FAD biosynthesis in Allorhodopirellula heiligendammensis

Class: Cofactor biosynthesis. Proteins placed by automatic annotation (unreviewed entries).

Sub-pathway: FAD from FMN
Step 1 of 1: FAD synthase (EC 2.7.7.2); riboflavin kinase (EC 2.7.1.26). Genes: ribF (Poly21_42670, A0A5C6BYY3)
  FMN + ATP + H(+) = FAD + diphosphate [RHEA:17237]
  riboflavin + ATP = FMN + ADP + H(+) [RHEA:14357]
